# Chlorocyclohexane and chlorobenzene degradation - Methylobacterium nodulans
KEGG pathway mno00361
Organism: Methylobacterium nodulans (Prokaryotes > Bacteria > Alphaproteobacteria > Methylobacterium)
Derived from the reference map by orthology, which does not show that the pathway is active here.
Class: Metabolism > Xenobiotics biodegradation and metabolism

## Reactions
- Benzene-1,2,4-triol => 2-Maleylacetate. Benzene-1,2,4-triol + Oxygen <=> 2-Maleylacetate (R03891, EC 1.13.11.37). Catalysed by hydroxyquinol 1,2-dioxygenase: Mnod_0748.
- 2,5-Dichloro-carboxymethylenebut-2-en-4-olide => 2,5-Dichloro-4-oxohex-2-enedioate. 2,5-Dichloro-carboxymethylenebut-2-en-4-olide + H2O <=> 2,5-Dichloro-4-oxohex-2-enedioate (R06835, EC 3.1.1.45). Catalysed by carboxymethylenebutenolidase: Mnod_1951.
- Chloroacetic acid => Glycolate. Chloroacetic acid + H2O <=> Glycolate + Hydrochloric acid (R05287, EC 3.8.1.2, 3.8.1.3). Catalysed by 2-haloacid dehalogenase: Mnod_1452, Mnod_2910, Mnod_4408; haloacetate dehalogenase: Mnod_3063, Mnod_6597.
- cis-2-Chloro-4-carboxymethylenebut-2-en-1,4-olide => 2-Chloromaleylacetate. cis-2-Chloro-4-carboxymethylenebut-2-en-1,4-olide + H2O <=> 2-Chloromaleylacetate (R05511, EC 3.1.1.45). Catalysed by carboxymethylenebutenolidase: Mnod_1951.
- trans-4-Carboxymethylenebut-2-en-4-olide => 2-Maleylacetate. trans-4-Carboxymethylenebut-2-en-4-olide + H2O <=> 2-Maleylacetate (R06838, EC 3.1.1.45). Catalysed by carboxymethylenebutenolidase: Mnod_1951.
- 4-Chlorocatechol => 3-Chloro-cis,cis-muconate. 4-Chlorocatechol + Oxygen <=> 3-Chloro-cis,cis-muconate (R04258, EC 1.13.11.1). Catalysed by catechol 1,2-dioxygenase: Mnod_2372, Mnod_8639.
- cis-4-Carboxymethylenebut-2-en-4-olide => 2-Maleylacetate. cis-4-Carboxymethylenebut-2-en-4-olide + H2O <=> 2-Maleylacetate (R03893, EC 3.1.1.45). Catalysed by carboxymethylenebutenolidase: Mnod_1951.
- 3-Chloro-cis,cis-muconate => Protoanemonin. 3-Chloro-cis,cis-muconate <=> Protoanemonin + Hydrochloric acid + CO2 (R05390, EC 5.5.1.1). Catalysed by muconate cycloisomerase: Mnod_2373.
- Protoanemonin => cis-Acetylacrylate. Protoanemonin + H2O <=> cis-Acetylacrylate (R05510, EC 3.1.1.45). Catalysed by carboxymethylenebutenolidase: Mnod_1951.
- 4-Chlorocatechol => 5-Chloro-2-hydroxymuconic semialdehyde. 4-Chlorocatechol + Oxygen <=> 5-Chloro-2-hydroxymuconic semialdehyde (R05406, EC 1.13.11.2). Catalysed by catechol 2,3-dioxygenase: Mnod_5141.
- Tetrachlorocatechol => Tetrachloro-cis,cis-muconate. Tetrachlorocatechol + Oxygen <=> Tetrachloro-cis,cis-muconate (R09134, EC 1.13.11.1). Catalysed by catechol 1,2-dioxygenase: Mnod_2372, Mnod_8639.
- 2,3,5-Trichlorodienelactone => 2,3,5-Trichloromaleylacetate. 2,3,5-Trichlorodienelactone + H2O <=> 2,3,5-Trichloromaleylacetate (R09136, EC 3.1.1.45). Catalysed by carboxymethylenebutenolidase: Mnod_1951.

## Compounds on the reference map, across all species
CO2; Succinate; Catechol; Phenol; Glycolate; Hydroquinone; 2-Hydroxymuconate semialdehyde; Benzene; 4-Chlorophenol; 2-Maleylacetate; 4-Chlorocatechol; Pentachlorophenol; 2,4-Dichlorophenol; Benzene-1,2,4-triol; 3,5-Dichlorocatechol; Tetrachlorohydroquinone; 2-Chloro-cis,cis-muconate; 3-Chloro-cis,cis-muconate; 2,4-Dichlorophenoxyacetate; 2,4-Dichloro-cis,cis-muconate; cis-1,2-Dihydrobenzene-1,2-diol; cis-4-Carboxymethylenebut-2-en-4-olide; 2-Chloro-2,5-dihydro-5-oxofuran-2-acetate; cis-2-Chloro-4-carboxymethylenebut-2-en-1,4-olide; trans-2-Chloro-4-carboxymethylenebut-2-en-1,4-olide; 3-Chlorocatechol; 6-Chlorobenzene-1,2,4-triol; 2-Chloromaleylacetate; 1,2,4-Trichlorobenzene; gamma-Pentachlorocyclohexene; 1,3,4,6-Tetrachloro-1,4-cyclohexadiene; 2,4,5-Trichloro-2,5-cyclohexadiene-1-ol; 2,5-Dichloro-2,5-cyclohexadiene-1,4-diol; 2,5-Dichlorohydroquinone; Chlorohydroquinone; 2,5-Dichlorophenol; cis,cis-4-Hydroxymuconic semialdehyde; Chloroacetic acid; beta-1,2,3,4,5,6-Hexachlorocyclohexane; delta-3,4,5,6-Tetrachlorocyclohexene; Chlorobenzene; Lindane; 4-Chlorophenoxyacetate; 5-Chloro-2-hydroxymuconic semialdehyde; Protoanemonin; cis-Acetylacrylate; 1,4-Dichlorobenzene; 3,6-Dichloro-cis-1,2-dihydroxycyclohexa-3,5-diene; 3,6-Dichlorocatechol; 2,5-Dichloro-cis,cis-muconate; 2,6-Dichlorophenol; 2,6-Dichlorohydroquinone; 2,4,6-Trichlorophenol; 2,3,6-Trichlorohydroquinone; 2,4,5-Trichlorophenoxyacetic acid; 2,4,5-Trichlorophenol; 5-Chloro-1,2,4-trihydroxybenzene; 2-Hydroxy-1,4-benzoquinone; 5,6-Dichloro-1,3-cyclohexadiene; 3,4,6-Trichlorocatechol; 3,4,6-Trichloro-cis-1,2-dihydroxycyclohexa-3,5-diene; 2,3,5-Trichloro-cis,cis-muconate; 2,5-Dichloro-carboxymethylenebut-2-en-4-olide; 2,5-Dichloro-4-oxohex-2-enedioate; 2-Chloro-3-oxoadipate; 3-Chloro-cis-1,2-dihydroxycyclohexa-3,5-diene; trans-4-Carboxymethylenebut-2-en-4-olide; 2,4-Dichloroaniline; 4-Chloroaniline; beta-2,3,4,5,6-Pentachlorocyclohexanol; beta-2,3,5,6-Tetrachloro-1,4-cyclohexanediol; 3-Chloro-2-hydroxymuconic semialdehyde; 1,2,3,4-Tetrachlorobenzene; cis-Chlorobenzene dihydrodiol; Tetrachlorocatechol; Tetrachloro-cis,cis-muconate; 2,3,5-Trichlorodienelactone; 2,3,5-Trichloromaleylacetate; 2,4-Dichloro-3-oxoadipate; Chloranil; 2,6-Dichloro-p-benzoquinone; 2,5-Dichloro-p-benzoquinone; 5-Chloro-2-hydroxy-p-benzoquinone

## Related pathways
- Citrate cycle (TCA cycle); Benzoate degradation; Glyoxylate and dicarboxylate metabolism
